23S rRNA modification in Allofrancisella guangzhouensis 08HL01032

Genome GCF_000815225.1 (Gammaproteobacteria); 7 of 12 orthologous groups present.

- RlmE, 23S rRNA U2552 (ribose-2'-O)-methylase RlmE/FtsJ (COG0293; EC 2.1.1.166): SD28_RS07665 (WP_039125626.1, 206 aa)
  uridine(2552) in 23S rRNA + S-adenosyl-L-methionine = 2'-O-methyluridine(2552) in 23S rRNA + S-adenosyl-L-homocysteine + H(+)
- RlmH, 23S rRNA pseudoU1915 N3-methylase RlmH (COG1576; EC 2.1.1.177): SD28_RS02830 (WP_039123903.1, 155 aa)
  pseudouridine(1915) in 23S rRNA + S-adenosyl-L-methionine = N(3)-methylpseudouridine(1915) in 23S rRNA + S-adenosyl-L-homocysteine + H(+)
- RlmK, 23S rRNA G2069 N7-methylase RlmK or C1962 C5-methylase RlmI (COG1092; EC 2.1.1.264): SD28_RS04390 (WP_039124468.1, 717 aa)
  guanosine(2069) in 23S rRNA + S-adenosyl-L-methionine = N(2)-methylguanosine(2069) in 23S rRNA + S-adenosyl-L-homocysteine + H(+)
- RlmL, 23S rRNA G2445 N2-methylase RlmL (COG0116; EC 2.1.1.173): SD28_RS04390 (WP_039124468.1, 717 aa)
  guanosine(2445) in 23S rRNA + S-adenosyl-L-methionine = N(2)-methylguanosine(2445) in 23S rRNA + S-adenosyl-L-homocysteine + H(+)
- RlmN, 23S rRNA A2503 and tRNA A37 adenine C2-methylase RlmN (COG0820; EC 2.1.1.192): SD28_RS05770 (WP_039124983.1, 371 aa)
  (1) adenosine(2503) in 23S rRNA + 2 reduced [2Fe-2S]-[ferredoxin] + 2 S-adenosyl-L-methionine = 2-methyladenosine(2503) in 23S rRNA + 5'-deoxyadenosine + L-methionine + 2 oxidized [2Fe-2S]-[ferredoxin] + S-adenosyl-L-homocysteine. (2) adenosine(37) in tRNA + 2 reduced [2Fe-2S]-[ferredoxin] + 2 S-adenosyl-L-methionine = 2-methyladenosine(37) in tRNA + 5'-deoxyadenosine + L-methionine + 2 oxidized [2Fe-2S]-[ferredoxin] + S-adenosyl-L-homocysteine
- RlhA, 23S rRNA C2501 and tRNA U34 5'-hydroxylation protein RlhA/YrrN/YrrO (COG0826): SD28_RS01790 (WP_039123441.1, 439 aa)
- RluA, 23S rRNA- or tRNA-specific pseudouridine synthase RluA (COG0564; EC 5.4.99.28;EC 5.4.99.29): SD28_RS00735 (WP_039123125.1, 309 aa), SD28_RS04120 (WP_039124368.1, 324 aa)
  uridine(32) in tRNA = pseudouridine(32) in tRNA; uridine(746) in 23S rRNA = pseudouridine(746) in 23S rRNA
Not found in this genome: RlmF (COG3129), RlmJ (COG2961), RlmM (COG2933), MrnC (COG1939), YhaM (COG3481)
